One subsystem of AGORA2 Carnobacterium maltaromaticum ATCC 35586, a genome-scale metabolic model of Carnobacterium maltaromaticum ATCC 35586, version 2.01: 5 reactions and 6 genes.

1. Alanyl Aminopeptidase (Cys-Gly), EC 3.4.11.1, 3.4.11.2, 3.4.11.23, 3.4.13.-, 3.4.13.18
   L-cysteinylglycine + H2O => L-cysteine + Glycine  (cytosol)
   Genes: (KQG_RS0115295 or KQG_RS0106690) or KQG_RS0114900

2. Gamma-Glutamylcysteine Synthetase, EC 6.3.2.2
   ATP + L-cysteine + L-glutamate => ADP + gamma-L-Glutamyl-L-cysteine + H+ + phosphate  (cytosol)
   Genes: KQG_RS0103275

3. Glutathione Synthetase, EC 6.3.2.3
   ATP + gamma-L-Glutamyl-L-cysteine + Glycine => ADP + Reduced glutathione + H+ + phosphate  (cytosol)
   Genes: KQG_RS0103275

4. Glutathione Peroxidase, EC 1.11.1.9
   2 Reduced glutathione + Hydrogen peroxide => Oxidized glutathione + 2 H2O  (cytosol)
   Genes: KQG_RS0107740

5. glutathione disulfide reductase, EC 1.8.1.7
   2 Reduced glutathione + NADP+ <=> Oxidized glutathione + H+ + NADPH  (cytosol)
   Genes: KQG_RS0105840

Subsystem: Glutathione metabolism